A KEGG organism pathway
Organism: Vibrio alfacsensis (Prokaryotes > Bacteria > other Gammaproteobacteria > Vibrio)
Genes are placed on KEGG's reference pathway by orthology. The organism may not use every step.

Reactions:
Succinate + Quinone => Fumarate + Hydroquinone. Quinone + Succinate <=> Hydroquinone + Fumarate (R02164, EC 1.3.5.1). Catalysed by succinate dehydrogenase flavoprotein subunit: D1115_11015; succinate dehydrogenase iron-sulfur subunit: D1115_11010; succinate dehydrogenase cytochrome b subunit: D1115_11025; succinate dehydrogenase membrane anchor subunit: sdhD (D1115_11020); succinate dehydrogenase flavoprotein subunit: frdA (D1115_01150); succinate dehydrogenase iron-sulfur subunit: D1115_01145; succinate dehydrogenase subunit C: frdC (D1115_01140); succinate dehydrogenase subunit D: frdD (D1115_01135).

Other genes on the map:
D1115_04925: NAD(P)/FAD-dependent oxidoreductase [K03885; EC 1.6.5.9]
D1115_17405: NAD(P)/FAD-dependent oxidoreductase [K03885; EC 1.6.5.9]
petA (D1115_13140): ubiquinol-cytochrome c reductase iron-sulfur subunit [K00411; EC 7.1.1.8]
D1115_13135: cytochrome bc complex cytochrome b subunit [K00412]
D1115_13130: cytochrome c1 [K00413]
D1115_17570: protoheme IX farnesyltransferase [K02257; EC 2.5.1.141]
D1115_17545: cytochrome c oxidase subunit 3 [K02276; EC 7.1.1.9]
ctaD (D1115_17535): cytochrome c oxidase subunit I [K02274; EC 7.1.1.9]
coxB (D1115_17530): cytochrome c oxidase subunit II [K02275; EC 7.1.1.9]
D1115_17540: cytochrome c oxidase assembly protein [K02258]
D1115_17565: heme
ccoN (D1115_07230): cytochrome-c oxidase, cbb3-type subunit I [K00404; EC 7.1.1.9]
ccoN (D1115_19735): cytochrome-c oxidase, cbb3-type subunit I [K00404; EC 7.1.1.9]
ccoO (D1115_07235): cytochrome-c oxidase, cbb3-type subunit II [K00405]
cydA (D1115_05285): cytochrome bd-I ubiquinol oxidase subunit CydA [K00425; EC 7.1.1.7]
cydB (D1115_05290): cytochrome d ubiquinol oxidase subunit II [K00426; EC 7.1.1.7]
cydX (D1115_05295): cytochrome bd-I oxidase subunit CydX [K00424; EC 7.1.1.7]
atpA (D1115_15235): F0F1 ATP synthase subunit alpha [K02111; EC 7.1.2.2, 7.2.2.1]
atpD (D1115_15225): F0F1 ATP synthase subunit beta [K02112; EC 7.1.2.2, 7.2.2.1]
D1115_15230: F0F1 ATP synthase subunit gamma [K02115]
D1115_15240: F0F1 ATP synthase subunit delta [K02113]
D1115_15220: F0F1 ATP synthase subunit epsilon [K02114]
D1115_15245: F0F1 ATP synthase subunit
D1115_15250: ATP synthase subunit

This pathway is Oxidative phosphorylation - Vibrio alfacsensis.
KEGG pathway vaf00190
Class: Metabolism > Energy metabolism

Modules complete in this genome:
Fumarate reductase, prokaryotes (M00150)
Cytochrome bd ubiquinol oxidase (M00153)
Succinate dehydrogenase, prokaryotes (M00149)
Cytochrome bc1 complex respiratory unit (M00151)
Cytochrome c oxidase, prokaryotes (M00155)
